cholesterol biosynthesis I

Organism: Sorghum bicolor
Source: SorghumCyc 1.0.1 (computationally predicted pathway/genome database)

Steps:
1. 2 trans, trans-farnesyl diphosphate => presqualene diphosphate + diphosphate (EC 2.5.1.21; 2.5.1.21-RXN)
   enzyme: squalene synthetase, putative, expressed, encoded by Sb01g004550.1 (SB01G004550.1)
2. presqualene diphosphate + NAD(P)H => squalene + NAD(P)+ + diphosphate (EC 2.5.1.21; RXN66-281)
   enzyme: squalene synthetase, putative, expressed, encoded by Sb01g004550.1 (SB01G004550.1)
3. squalene + NADPH + O2 => (S)-2,3-Epoxysqualene + NADP+ + H2O (EC 1.14.99.7; RXN66-282)
   enzyme: squalene monooxygenase, encoded by Sb01g042050.1 (SB01G042050.1)
4. (S)-2,3-Epoxysqualene => lanosterol (EC 5.4.99.7; LANOSTEROL-SYNTHASE-RXN)
   no enzyme is linked to this step in the database
5. lanosterol + NADPH + O2 => 4,4-dimethyl-14α-hydroxymethyl-5α-cholesta-8,24-dien-3β-ol + NADP+ + H2O (EC 1.14.13.70; RXN66-303)
   no enzyme is linked to this step in the database
6. 4,4-dimethyl-14α-hydroxymethyl-5α-cholesta-8,24-dien-3β-ol + NADPH + O2 => 4,4-dimethyl-14α-formyl-5α-cholesta-8,24-dien-3β-ol + NADP+ + 2 H2O (EC 1.14.13.70; RXN66-304)
   no enzyme is linked to this step in the database
7. 4,4-dimethyl-14α-formyl-5α-cholesta-8,24-dien-3β-ol + NADPH + O2 => 4,4-dimethyl-5-α-cholesta-8,14,24-trien-3-β-ol + NADP+ + H2O + formate (EC 1.14.13.70; RXN66-305)
   no enzyme is linked to this step in the database
8. 4,4-dimethyl-5-α-cholesta-8,14,24-trien-3-β-ol + NADPH => 4,4-dimethyl-5α-cholesta-8,24-dien-3-β-ol + NADP+ (EC 1.3.1.70; RXN66-306)
   no enzyme is linked to this step in the database
9. 4,4-dimethyl-5α-cholesta-8,24-dien-3-β-ol + NAD(P)H + O2 => 4α-hydroxymethyl-4β-methyl-5α-cholesta-8,24-dien-3β-ol + NAD(P)+ + H2O (EC 1.14.13.72; RXN66-310)
   enzyme: C-4 methyl sterol oxidase, encoded by Sb09g019158.1 (SB09G019158.1), Sb08g020910.1 (SB08G020910.1), Sb08g020900.1 (SB08G020900.1), Sb07g005830.1 (SB07G005830.1), Sb03g021040.1 (SB03G021040.1), Sb01g048370.1 (SB01G048370.1), Sb01g030160.1 (SB01G030160.1)
10. 4α-hydroxymethyl-4β-methyl-5α-cholesta-8,24-dien-3β-ol + NAD(P)H + O2 => 4α-formyl-4β-methyl-5α-cholesta-8,24-dien-3β-ol + NAD(P)+ + 2 H2O (EC 1.14.13.72; RXN66-311)
   enzyme: C-4 methyl sterol oxidase, encoded by Sb09g019158.1 (SB09G019158.1), Sb08g020910.1 (SB08G020910.1), Sb08g020900.1 (SB08G020900.1), Sb07g005830.1 (SB07G005830.1), Sb03g021040.1 (SB03G021040.1), Sb01g048370.1 (SB01G048370.1), Sb01g030160.1 (SB01G030160.1)
11. 4α-formyl-4β-methyl-5α-cholesta-8,24-dien-3β-ol + NAD(P)H + O2 => 4α-carboxy-4β-methyl-5α-cholesta-8,24-dien-3β-ol + NAD(P)+ + H2O (EC 1.14.13.72; RXN66-312)
   enzyme: C-4 methyl sterol oxidase, encoded by Sb09g019158.1 (SB09G019158.1), Sb08g020910.1 (SB08G020910.1), Sb08g020900.1 (SB08G020900.1), Sb07g005830.1 (SB07G005830.1), Sb03g021040.1 (SB03G021040.1), Sb01g048370.1 (SB01G048370.1), Sb01g030160.1 (SB01G030160.1)
12. 4α-carboxy-4β-methyl-5α-cholesta-8,24-dien-3β-ol + NAD(P)+ => 4α-methyl-5α-cholesta-8,24-dien-3-one + NAD(P)H + CO2 (EC 1.1.1.170; RXN66-313)
   no enzyme is linked to this step in the database
13. 4α-methyl-5α-cholesta-8,24-dien-3-one + NADPH => 4-α-methyl zymosterol + NADP+ (EC 1.1.1.270; RXN66-314)
   no enzyme is linked to this step in the database
14. 4-α-methyl zymosterol + NAD(P)H + O2 => 4α-hydroxymethyl-5α-cholesta-8,24-dien-3β-ol + NAD(P)+ + H2O (EC 1.14.13.72; RXN66-315)
   enzyme: C-4 methyl sterol oxidase, encoded by Sb09g019158.1 (SB09G019158.1), Sb08g020910.1 (SB08G020910.1), Sb08g020900.1 (SB08G020900.1), Sb07g005830.1 (SB07G005830.1), Sb03g021040.1 (SB03G021040.1), Sb01g048370.1 (SB01G048370.1), Sb01g030160.1 (SB01G030160.1)
15. 4α-hydroxymethyl-5α-cholesta-8,24-dien-3β-ol + NAD(P)H + O2 => 4α-formyl-5α-cholesta-8,24-dien-3β-ol + NAD(P)+ + 2 H2O (EC 1.14.13.72; RXN66-316)
   enzyme: C-4 methyl sterol oxidase, encoded by Sb09g019158.1 (SB09G019158.1), Sb08g020910.1 (SB08G020910.1), Sb08g020900.1 (SB08G020900.1), Sb07g005830.1 (SB07G005830.1), Sb03g021040.1 (SB03G021040.1), Sb01g048370.1 (SB01G048370.1), Sb01g030160.1 (SB01G030160.1)
16. 4α-formyl-5α-cholesta-8,24-dien-3β-ol + NAD(P)H + O2 => 4α-carboxy-5α-cholesta-8,24-dien-3β-ol + NAD(P)+ + H2O (EC 1.14.13.72; RXN66-317)
   enzyme: C-4 methyl sterol oxidase, encoded by Sb09g019158.1 (SB09G019158.1), Sb08g020910.1 (SB08G020910.1), Sb08g020900.1 (SB08G020900.1), Sb07g005830.1 (SB07G005830.1), Sb03g021040.1 (SB03G021040.1), Sb01g048370.1 (SB01G048370.1), Sb01g030160.1 (SB01G030160.1)
17. 4α-carboxy-5α-cholesta-8,24-dien-3β-ol + NAD(P)+ => 5α-cholesta-8,24-dien-3-one + NAD(P)H + CO2 (EC 1.1.1.170; RXN66-318)
   no enzyme is linked to this step in the database
18. 5α-cholesta-8,24-dien-3-one + NADPH => zymosterol + NADP+ (EC 1.1.1.270; RXN66-319)
   no enzyme is linked to this step in the database
19. zymosterol => 5α-cholesta-7,24-dien-3β-ol (EC 5.3.3.5; RXN66-320)
   enzyme: 3-beta-hydroxysteroid-delta-isomerase, putative, expressed, encoded by Sb03g008930.1 (SB03G008930.1), Sb03g008940.1 (SB03G008940.1), Sb03g008970.1 (SB03G008970.1), Sb03g008980.1 (SB03G008980.1), Sb03g009020.1 (SB03G009020.1), Sb03g009040.1 (SB03G009040.1)
20. 5α-cholesta-7,24-dien-3β-ol + NADPH => lathosterol + NADP+ (EC 1.3.1.72; RXN66-321)
   no enzyme is linked to this step in the database
21. lathosterol + NAD(P)H + O2 => 7-dehydro-cholesterol + NAD(P)+ + H2O (EC 1.14.21.6; RXN66-322)
   no enzyme is linked to this step in the database
22. 7-dehydro-cholesterol + NADPH => cholesterol + NADP+ (EC 1.3.1.21; RXN66-323)
   no enzyme is linked to this step in the database

Genes (15): Sb01g004550.1, Sb01g042050.1, Sb09g019158.1, Sb08g020910.1, Sb08g020900.1, Sb07g005830.1, Sb03g021040.1, Sb01g048370.1, Sb01g030160.1, Sb03g008930.1, Sb03g008940.1, Sb03g008970.1, Sb03g008980.1, Sb03g009020.1, Sb03g009040.1

Identifier: PWY66-341
Pathway class: Sterol Biosynthesis
Linked pathways: 5α-cholesta-7,24-dien-3β-ol -> cholesterol biosynthesis III (via desmosterol); lanosterol -> cholesterol biosynthesis II (via 24,25-dihydrolanosterol); trans, trans-farnesyl diphosphate -> trans,trans-farnesyl diphosphate biosynthesis
Expected taxonomic range: Metazoa
Evidence: computational
